One subsystem of EMBL GEMs Glaciecola pallidula DSM 14239 ACAM 615, a genome-scale metabolic model of Glaciecola pallidula DSM 14239 ACAM 615: 3 reactions and 2 genes.
The model file names no subsystems; reactions are grouped by the subsystem or pathway that their identifiers have in BiGG, VMH, KEGG or MetaCyc, so a group may be only a fragment of its pathway.

reaction | equation | compartment | EC | gene rule | PMID
DCMP deaminase | DCMP + H+ + H2O <-> DUMP + Ammonium | cytosol | 3.5.4.12 | - | -
ITP:cytidine 5'-phosphotransferase | Cytidine + ITP -> CMP + H+ + IDP | cytosol | 2.7.1.48 | WP_006013854.1 | -
Uridine kinase (ITP:Uridine) | ITP + Uridine -> H+ + IDP + UMP | cytosol | 2.7.1.48 | WP_006009370.1 or WP_006013854.1 | -

Subsystem: Pyrimidine metabolism